Organism: Cyanidioschyzon merolae

Inferred computationally, by protein orthology, from the curated rice pathway; names of forms and residue numbers follow that pathway's proteins.

Steps, following the curated links (steps without a link are placed after those that make their inputs):

Reaction 1: Synthesis of L-Ornithine catalyzed by acetyltransferase
Inputs: N-acetyl-L-ornithine + L-Glu
Outputs: L-Orn + NAcGlu
Compartment: plastid stroma
Catalyst: CYME_CMS424C, L-glutamate N-acetyltransferase activity, acting on acetyl-L-ornithine as donor (EC 2.3.1.35)
Where:
  N-acetyl-L-ornithine = N(2)-acetyl-L-ornithine
  L-Glu = L-glutamate(1-)
  L-Orn = L-ornithinium(1+)
  NAcGlu = N-acetyl-L-glutamic acid

Reaction 2: Conversion of NAcGlu to N-acetylglutamyl phosphate
Inputs: NAcGlu + ATP
Outputs: N-acetylglutamyl-phosphate + ADP
Compartment: plastid stroma
Catalyst: argB, acetylglutamate kinase activity (EC 2.7.2.8)
Where:
  N-acetylglutamyl-phosphate = N-acetyl-L-gamma-glutamyl phosphate
Leads to: step 3

Reaction 3: Conversion of N-acetylglutamyl phosphate to N-acetyl-L-glutamate-5-semialdehyde
Inputs: N-acetylglutamyl-phosphate + NADPH
Outputs: N-acetyl-L-glutamate 5-semialdehyde + NADP+ + Pi
Compartment: plastid stroma
Catalyst: CYME_CMN048C, N-acetyl-gamma-glutamyl-phosphate reductase (NADP+) activity (EC 1.2.1.38)
Where:
  N-acetyl-L-glutamate 5-semialdehyde = 2-acetamido-5-oxopentanoic acid

Reaction 4: Conversion of L-citrulline to L-argininosuccinate
Inputs: L-Asp + L-Cit + ATP
Outputs: N-(L-Arginino)succinate + PPi + adenosine 5'-monophosphate
Compartment: plastid stroma
Catalyst: CYME_CMT305C, argininosuccinate synthase activity (EC 6.3.4.5)
Where:
  L-Asp = L-aspartate(1-)
  L-Cit = L-citrulline zwitterion
  N-(L-Arginino)succinate = (N(omega)-L-arginino)succinate(1-)

Members (4): CYME_CMN048C, CYME_CMS424C, CYME_CMT305C, argB

These steps make up the pathway: Arginine biosynthesis
Plant Reactome R-CME-1119263; GO: obsolete L-arginine biosynthetic process via ornithine (GO:0042450)

Parent pathway: Amino acid biosynthesis